Organism: Staphylococcus massiliensis S46. Proteins placed by automatic annotation (unreviewed entries).

Sub-pathway: pimeloyl-CoA from pimelate
Step 1 of 1: 6-carboxyhexanoate--CoA ligase (EC 6.2.1.14). Genes: C273_05967 (K9ALP8)
  heptanedioate + ATP + CoA = 6-carboxyhexanoyl-CoA + AMP + diphosphate [RHEA:14781]

Pathway: pimeloyl-CoA biosynthesis (metabolic intermediate metabolism) in Staphylococcus massiliensis S46.
